Organism: Sulfurimonas autotrophica DSM 16294. Proteins placed by automatic annotation (unreviewed entries).

Sub-pathway: L-glutamate 5-semialdehyde from L-glutamate
Step 1 of 2: glutamate 5-kinase (EC 2.7.2.11). Genes: proB (Saut_0766, E0UQT4)
  L-glutamate + ATP = L-glutamyl 5-phosphate + ADP [RHEA:14877]
Step 2 of 2: glutamate-5-semialdehyde dehydrogenase (EC 1.2.1.41). Genes: proA (Saut_0817, E0UR56)
  L-glutamate 5-semialdehyde + phosphate + NADP(+) = L-glutamyl 5-phosphate + NADPH + H(+) [RHEA:19541]

Sub-pathway: L-proline from L-glutamate 5-semialdehyde
Step 1 of 1: pyrroline-5-carboxylate reductase (EC 1.5.1.2). Genes: proC (Saut_0816, E0UR55)
  L-proline + NADP(+) = (S)-1-pyrroline-5-carboxylate + NADPH + 2 H(+) [RHEA:14109]
  L-proline + NAD(+) = (S)-1-pyrroline-5-carboxylate + NADH + 2 H(+) [RHEA:14105]

Pathway: L-proline biosynthesis (amino-acid biosynthesis) in Sulfurimonas autotrophica DSM 16294.
